Clusters of the STRING functional association network
Organism: Methylococcus capsulatus str. Bath

Mixed, incl. Viral process, and Major capsid protein GpE: MCA_RS13010, MCA_RS13015, MCA_RS13025, MCA_RS13035, MCA_RS13040
Uncharacterized: MCA_RS13020, MCA_RS13045, MCA_RS13050, MCA_RS13055, MCA_RS13060
Mostly uncharacterized, incl. Cytolysis, and ATP synthase subunit alpha, N-terminal domain-like superfamily: MCA_RS13070, MCA_RS13075, MCA_RS13080, MCA_RS13085, MCA_RS13090, MCA_RS13095, MCA_RS13100, MCA_RS13105, MCA_RS13110, MCA_RS13115, MCA_RS13120, MCA_RS13125
Mixed, incl. ATP synthase subunit alpha, N-terminal domain-like superfamily: MCA_RS13090, MCA_RS13095, MCA_RS13100, MCA_RS13105, MCA_RS13110
Mixed, incl. DNA modification, and Transposase activity: MCA_RS00130, MCA_RS00135, MCA_RS00140, MCA_RS00145, dinD, MCA_RS00170, MCA_RS16370, MCA_RS00180, MCA0245, MCA_RS01210, MCA_RS16380, MCA_RS01330, MCA_RS01335, MCA0272, MCA_RS15865, MCA_RS01340, MCA_RS01345, MCA_RS01350, MCA_RS01355, MCA_RS01360, mads1, MCA_RS02005, MCA_RS02010, MCA_RS16620, MCA_RS02730, MCA_RS03615, MCA_RS04115, MCA_RS04120, MCA_RS04125, MCA_RS04130, MCA_RS09260, MCA_RS09265, hsdM, MCA_RS09275, MCA_RS15375, MCA_RS09285, MCA_RS09290, MCA_RS09295, MCA_RS09300, MCA1895, MCA_RS09310, MCA_RS13130, MCA_RS13135, MCA_RS13140, MCA_RS13145, MCA_RS13150, MCA_RS13155, MCA_RS13165, MCA_RS14740, MCA_RS14745, MCA_RS14750, MCA_RS14755, MCA_RS14760, MCA_RS14765, MCA_RS14770, MCA_RS14775
Mixed, incl. DNA restriction-modification system, and HsdM N-terminal domain: MCA_RS16380, MCA_RS01330, MCA_RS01335, MCA0272, MCA_RS15865, MCA_RS01340, MCA_RS01345, MCA_RS01350, MCA_RS01355, MCA_RS01360, mads1, MCA_RS03615, MCA_RS04115, MCA_RS04120, MCA_RS04125, MCA_RS04130, MCA_RS09260, MCA_RS09265, hsdM, MCA_RS09275, MCA_RS15375, MCA_RS09285, MCA_RS09290, MCA_RS09295, MCA_RS09300, MCA1895, MCA_RS09310
Mixed, incl. DNA restriction-modification system, and HTH-like domain: MCA_RS03615, MCA_RS09260, MCA_RS09265, hsdM, MCA_RS09275, MCA_RS15375, MCA_RS09285, MCA_RS09290, MCA_RS09295, MCA_RS09300, MCA1895, MCA_RS09310
DNA restriction-modification system: MCA_RS09260, hsdM, MCA_RS15375, MCA_RS09295, MCA_RS09300
Mixed, incl. TRAM domain, and PhoH-like protein: cutE, MCA_RS07165, ybeY, MCA_RS07175, miaB
Mixed, incl. DNA modification, and Helix-turn-helix domain: MCA_RS16380, MCA_RS01330, MCA_RS01335, MCA0272, MCA_RS15865, MCA_RS01340, MCA_RS01345, MCA_RS01350, MCA_RS01355, MCA_RS01360, mads1
Mixed, incl. Helix-turn-helix domain, and DNA methylase, adenine-specific: MCA_RS15865, MCA_RS01340, MCA_RS01355, MCA_RS01360, mads1
Mixed, incl. DNA modification, and Protein of unknown function DUF499: MCA_RS00130, MCA_RS00135, MCA_RS00140, MCA_RS00145, dinD, MCA_RS00170, MCA_RS16370, MCA_RS00180, MCA0245, MCA_RS01210, MCA_RS16620, MCA_RS02730, MCA_RS13130, MCA_RS13135, MCA_RS13140, MCA_RS13145, MCA_RS13150, MCA_RS13155, MCA_RS13165, MCA_RS14740, MCA_RS14745, MCA_RS14750, MCA_RS14755, MCA_RS14760, MCA_RS14765, MCA_RS14770, MCA_RS14775
Mixed, incl. Protein of unknown function DUF499, and SNF2, N-terminal: MCA_RS13130, MCA_RS13135, MCA_RS13140, MCA_RS13145, MCA_RS13150, MCA_RS13155, MCA_RS13165, MCA_RS14740, MCA_RS14745, MCA_RS14750, MCA_RS14755, MCA_RS14760, MCA_RS14765, MCA_RS14770, MCA_RS14775
Mixed, incl. Schlafen, AlbA_2 domain, and SpoVT / AbrB like domain: MCA_RS14745, MCA_RS14750, MCA_RS14760, MCA_RS14765, MCA_RS14775
Mixed, incl. Protein of unknown function DUF499, and SNF2, N-terminal: MCA_RS13135, MCA_RS13140, MCA_RS13145, MCA_RS13150, MCA_RS13155
Mixed, incl. Domain of unknown function DUF559, and Type III restriction enzyme, res subunit: MCA_RS00130, MCA_RS00135, MCA_RS00140, MCA_RS00145, dinD, MCA_RS00170, MCA_RS16370, MCA_RS00180, MCA0245, MCA_RS01210, MCA_RS16620, MCA_RS02730
Mixed, incl. Type III restriction enzyme, res subunit: MCA_RS00130, dinD, MCA_RS00170, MCA_RS16370, MCA_RS00180
Mixed, incl. Nuclease, putative, TT1808, and Transposase activity: MCA0031, MCA0032, MCA_RS02880, MCA_RS02885, MCA1610, MCA1611, MCA_RS07980, MCA_RS07985, MCA1628, MCA_RS10575
Transposase activity, and Nuclease, putative, TT1808: MCA0031, MCA0032, MCA1610, MCA1611, MCA_RS10575
Mostly uncharacterized, incl. HNH nuclease, and DNA methylation on cytosine: MCA_RS00605, MCA_RS00610, MCA0123, MCA_RS00620, MCA0125, MCA_RS16405, MCA_RS03270, MCA_RS07940, MCA_RS07945, MCA_RS07950, MCA_RS08735
Mixed, incl. Intracellular protein-containing complex: MCA_RS00605, MCA_RS00610, MCA0123, MCA_RS00620, MCA0125
Mixed, incl. Response to virus, and Transcription regulator complex: cas2, cas1, cas4, MCA_RS15570, cas7c, cas8c, cas5c, MCA_RS03250, MCA0658, cas2e, cas1-2, MCA_RS04575, cas5e, MCA_RS04585, casB, casA, MCA_RS04600
Response to virus, and Maintenance of DNA repeat elements: cas2, cas1, cas4, cas7c, cas8c, cas5c, MCA_RS03250
Response to virus, and Protein-containing complex: cas1-2, cas5e, MCA_RS04585, casB, casA, MCA_RS04600
Mixed, incl. Pseudouridine synthesis, and Thermonuclease active site: MCA_RS02715, rluA, MCA_RS07820, MCA_RS16655, MCA_RS10710, truD, engB
DNA repair, and DNA replication: xth-1, MCA_RS01680, recA, recX, MCA_RS02365, mutS, recJ, tgt, MCA_RS16710, MCA_RS03390, queA, MCA0689, recC, recB, recD, MCA_RS03545, rnhA, dnaQ, MCA_RS04320, uvrD, MCA_RS06010, MCA_RS06015, ruvC, ruvA, ruvB, dnaE, queG, dnaZX, radA, holA, uvrC, mutL, dnaB, tilS, mfd, recQ, MCA_RS09740, holB, rnt, MCA_RS10270, rep, dnaE2, MCA_RS10590, imuA, lexA, uvrB, polI, priA, ssb, uvrA, topA, nth, dnaN, xth-2
Mixed, incl. Mismatch repair, and SOS response: MCA_RS01680, recA, recX, MCA_RS02365, mutS, recJ, MCA_RS03545, rnhA, dnaQ, MCA_RS04320, uvrD, dnaE, dnaZX, radA, holA, uvrC, mutL, dnaB, tilS, mfd, recQ, MCA_RS09740, holB, rnt, MCA_RS10270, rep, dnaE2, MCA_RS10590, imuA, lexA, uvrB, polI, priA, ssb, uvrA, topA, dnaN
ATP-dependent activity, acting on DNA, and Nucleotide excision repair: MCA_RS01680, recA, recX, MCA_RS02365, mutS, recJ, uvrD, radA, uvrC, mutL, dnaB, tilS, mfd, recQ, MCA_RS09740, rep, uvrB, polI, priA, ssb, uvrA, topA
DNA damage sensor activity, and Nucleotide excision repair: MCA_RS01680, recA, recX, MCA_RS02365, mutS, uvrD, radA, uvrC, mutL, recQ, MCA_RS09740, rep, uvrB, polI, uvrA, topA
DNA excision, and UvrD-like DNA helicase, C-terminal: uvrD, uvrC, rep, uvrB, uvrA
DNA helicase, ATP-dependent, RecQ type, and 3-5 exonuclease: MCA_RS02365, recQ, MCA_RS09740, polI, topA
DNA polymerase activity, and Ribonuclease H superfamily: MCA_RS03545, rnhA, dnaQ, MCA_RS04320, dnaE, dnaZX, holA, holB, rnt, MCA_RS10270, dnaE2, MCA_RS10590, imuA, lexA, dnaN
DNA polymerase activity, and RNA-DNA hybrid ribonuclease activity: MCA_RS03545, rnhA, dnaQ, dnaE, dnaZX, holA, holB, rnt, MCA_RS10270, dnaN
DNA polymerase complex: dnaZX, holA, holB, MCA_RS10270, dnaN
Mixed, incl. LexA-like, and Helix-hairpin-helix motif: MCA_RS04320, dnaE2, MCA_RS10590, imuA, lexA
Mixed, incl. DNA helicase activity, and Queuosine biosynthesis: tgt, MCA_RS16710, MCA_RS03390, queA, MCA0689, recC, recB, recD, MCA_RS06010, MCA_RS06015, ruvC, ruvA, ruvB, queG
Holliday junction resolvase complex, and Four-way junction helicase activity: MCA_RS06010, MCA_RS06015, ruvC, ruvA, ruvB
Double-strand break repair, and HIT domain: MCA_RS16710, MCA_RS03390, MCA0689, recC, recB, recD
Mixed, incl. DNA topoisomerase, type IIA-like domain superfamily, and DNA replication initiation: gidA, gidB, MCA_RS00015, MCA_RS00020, MCA_RS00025, parE, parC, MCA0822, MCA_RS04060, gyrA, MCA_RS08005, yacG, zapD, coaE, gyrB, recF, dnaA, rnpA, yidD, trmE, mutM
Mixed, incl. DNA replication initiation, and RNA 5-end processing: gidA, gidB, MCA_RS00015, MCA_RS00020, MCA_RS00025, MCA_RS08005, recF, dnaA, rnpA, yidD, trmE
